FAD biosynthesis in Natronococcus occultus SP4

Class: Cofactor biosynthesis. Proteins placed by automatic annotation (unreviewed entries).

Sub-pathway: FAD from FMN
Step 1 of 1: FAD synthase (EC 2.7.7.2). Genes: ribL (Natoc_3786, L0K4L3)
  FMN + ATP + H(+) = FAD + diphosphate [RHEA:17237]
